Organism: Franzmannia pantelleriensis. Proteins placed by automatic annotation (unreviewed entries).

Sub-pathway: UDP-N-acetyl-alpha-D-glucosamine from N-acetyl-alpha-D-glucosamine 1-phosphate
Step 1 of 1: UDP-N-acetylglucosamine diphosphorylase (EC 2.7.7.23); glucosamine-1-phosphate N-acetyltransferase (EC 2.3.1.157). Genes: glmU (SAMN05192555_105150, A0A1G9L4V6)
  N-acetyl-alpha-D-glucosamine 1-phosphate + UTP + H(+) = UDP-N-acetyl-alpha-D-glucosamine + diphosphate [RHEA:13509]
  alpha-D-glucosamine 1-phosphate + acetyl-CoA = N-acetyl-alpha-D-glucosamine 1-phosphate + CoA + H(+) [RHEA:13725]

Pathway: UDP-N-acetyl-alpha-D-glucosamine biosynthesis (nucleotide-sugar biosynthesis) in Franzmannia pantelleriensis.
